Organism: Tripterygium wilfordii
Source: MapMan bin assignment (PLAZA 5.0)

Genes assigned to this bin (1):
- TWI39G0064

MapMan bin: RNA processing > messenger ribonucleoparticle (mRNP) export > TREX/THO mRNP trafficking complex > THO subcomplex > component THOC3/Tex1
Identifier: 16.10.1.1.3
Parent bin: RNA processing > messenger ribonucleoparticle (mRNP) export > TREX/THO mRNP trafficking complex > THO subcomplex
